5-phospho-alpha-D-ribose 1-diphosphate biosynthesis in Thauera aromatica K172

Class: Metabolic intermediate biosynthesis. Proteins placed by automatic annotation (unreviewed entries).

Sub-pathway: 5-phospho-alpha-D-ribose 1-diphosphate from D-ribose 5-phosphate (route I)
Step 1 of 1: ribose-phosphate diphosphokinase (EC 2.7.6.1). Genes: prs (Tharo_0552, A0A2R4BJJ3)
  D-ribose 5-phosphate + ATP = 5-phospho-alpha-D-ribose 1-diphosphate + AMP + H(+) [RHEA:15609]
